Aromatic Compounds Degradation, B Ketoadipate pathway in Alloactinosynnema iranicum IBRC M 10403
Subsystem of EMBL GEMs Alloactinosynnema iranicum IBRC M 10403, a genome-scale metabolic model of Alloactinosynnema iranicum IBRC M 10403. It holds 7 reactions and 6 genes.
The model file names no subsystems; reactions are grouped by the subsystem or pathway that their identifiers have in BiGG, VMH, KEGG or MetaCyc, so a group may be only a fragment of its pathway.

- H+ + NADH + O2 + Benzoate => NAD+ + Cis-1,2-Dihydroxycyclohexa-3,5-diene-1-carboxylate in the cytosol. Benzoate 1,2-dioxygenase (EC 1.14.12.10), no gene assigned.
- NAD+ + Cis-1,2-Dihydroxycyclohexa-3,5-diene-1-carboxylate => CO2 + NADH + Catechol in the cytosol. 1,2-dihydrodihydroxybenzoate dehydrogenase (EC 1.3.1.25), encoded by WP_091451083.1.
- O2 + Catechol => 2 H+ + Cis,cis-Muconate in the cytosol. Catechol 1,2-dioxygenase; (EC 1.13.11.1), encoded by WP_091451389.1 or WP_091451442.1.
- H+ + Cis,cis-Muconate <=> Mucolactone in the cytosol. Muconate cycloisomerase (EC 5.5.1.1), no gene assigned.
- Mucolactone <=> 5-Oxo-4,5-dihydrofuran-2-acetate in the cytosol. Mucolactone isomerase (EC 5.3.3.4), encoded by WP_091450276.1.
- H2O + 5-Oxo-4,5-dihydrofuran-2-acetate => H+ + 3-Oxoadipate in the cytosol. 3-oxoadipate enol-lactone hydrolase (EC 3.1.1.24), encoded by WP_091452936.1 or WP_091453309.1.
- Succinyl-CoA + 3-Oxoadipate => 3-Oxoadipyl-CoA + Succinate in the cytosol. 3-oxoadipate CoA-transferase (EC 2.8.3.6), no gene assigned.

Genes: WP_091451083.1, WP_091451389.1, WP_091451442.1, WP_091450276.1, WP_091452936.1, WP_091453309.1